Arginine and proline metabolism in Andreprevotia lacus DSM 23236
Subsystem of EMBL GEMs Andreprevotia lacus DSM 23236, a genome-scale metabolic model of Andreprevotia lacus DSM 23236. It holds 34 reactions and 31 genes.
The model file names no subsystems; reactions are grouped by the subsystem or pathway that their identifiers have in BiGG, VMH, KEGG or MetaCyc, so a group may be only a fragment of its pathway.

reaction | equation | compartment | EC | gene rule | PMID
Acetylornithine deacetylase | N2-Acetyl-L-ornithine + H2O -> Acetate + Ornithine | cytosol | 3.5.1.16 | - | -
Ornithine carbamoyltransferase | Carbamoyl phosphate + Ornithine <-> L-Citrulline + H+ + Phosphate | cytosol | 2.1.3.3 | WP_084088739.1 | -
Argininosuccinate synthase | L-Aspartate + ATP + L-Citrulline -> AMP + N(omega)-(L-Arginino)succinate + H+ + Diphosphate | cytosol | 6.3.4.5 | WP_084088737.1 or WP_084090114.1 | -
Argininosuccinate lyase | N(omega)-(L-Arginino)succinate <-> L-Arginine + Fumarate | cytosol | 4.3.2.1 | WP_084091533.1 | -
Arginine decarboxylase | L-Arginine + H+ -> Agmatine + CO2 | cytosol | 4.1.1.19 | WP_084089931.1 | -
Arginine succinyltransferase | L-Arginine + Succinyl-CoA -> CoA + H+ + N2-Succinyl-L-arginine | cytosol | 2.3.1.109 | WP_084089976.1 | -
Succinylarginine dihydrolase | 2 H+ + 2 H2O + N2-Succinyl-L-arginine -> CO2 + 2 Ammonium + N2-Succinyl-L-ornithine | cytosol | 3.5.3.23 | WP_084089978.1 or WP_084092579.1 | -
Succinylornithine transaminase | 2-Oxoglutarate + N2-Succinyl-L-ornithine -> L-Glutamate + N2-Succinyl-L-glutamate 5-semialdehyde | cytosol | 2.6.1.81 | WP_084089973.1 or WP_084089978.1 or WP_084092579.1 | -
N-acetylglutamate synthase | Acetyl-CoA + L-Glutamate -> N-Acetyl-L-glutamate + CoA + H+ | cytosol | 2.3.1.1 | WP_084088585.1 or WP_084092314.1 | -
Acetylglutamate kinase | N-Acetyl-L-glutamate + ATP -> N-Acetyl-L-glutamyl 5-phosphate + ADP | cytosol | 2.7.2.8 | WP_084092974.1 | -
N-acetyl-g-glutamyl-phosphate reductase | N-Acetyl-L-glutamate 5-semialdehyde + NADP+ + Phosphate <-> N-Acetyl-L-glutamyl 5-phosphate + H+ + NADPH | cytosol | 1.2.1.38 | WP_084090405.1 or WP_084092781.1 | -
Acetylornithine transaminase | N2-Acetyl-L-ornithine + 2-Oxoglutarate <-> N-Acetyl-L-glutamate 5-semialdehyde + L-Glutamate | cytosol | 2.6.1.11 | WP_084089973.1 or WP_084092579.1 | -
Glutamate 5-kinase | ATP + L-Glutamate -> ADP + L-Glutamate 5-phosphate | cytosol | 2.7.2.11 | WP_084091467.1 | -
Glutamate-5-semialdehyde dehydrogenase | L-Glutamate 5-phosphate + H+ + NADPH -> L-Glutamate 5-semialdehyde + NADP+ + Phosphate | cytosol | 1.2.1.41 | WP_084093046.1 | -
L-glutamate 5-semialdehyde dehydratase (spontaneous) | L-Glutamate 5-semialdehyde -> 1-Pyrroline-5-carboxylate + H+ + H2O | cytosol | - | none (spontaneous) | -
1-pyrroline-5-carboxylate dehydrogenase | 1-Pyrroline-5-carboxylate + 2 H2O + NAD+ -> L-Glutamate + H+ + NADH | cytosol | 1.5.1.12 | WP_084088634.1 | -
2-keto-4-methylthiobutyrate transamination | L-Glutamate + 2-keto-4-methylthiobutyrate -> 2-Oxoglutarate + L-Methionine | cytosol | 2.6.1.5, 2.6.1.57 | WP_084088823.1 | -
4-aminobutyrate transaminase | 4-Aminobutanoate + 2-Oxoglutarate -> L-Glutamate + Succinic semialdehyde | cytosol | 2.6.1.19 | WP_084092579.1 | -
Gamma-hydroxybutyrate dehydrogenase (NADH) | H+ + NADH + Succinic semialdehyde <-> Gamma-hydroxybutyrate + NAD+ | cytosol | 1.1.1.61 | WP_084092938.1 | -
Succinate-semialdehyde dehydrogenase (NAD) | H2O + NAD+ + Succinic semialdehyde -> 2 H+ + NADH + Succinate | cytosol | 1.2.1.24 | WP_084091115.1 | -
Succinate-semialdehyde dehydrogenase (NADP) | H2O + NADP+ + Succinic semialdehyde -> 2 H+ + NADPH + Succinate | cytosol | 1.2.1.79 | WP_084091115.1 | -
Ornithine transaminase | 2-Oxoglutarate + Ornithine -> L-Glutamate + L-Glutamate 5-semialdehyde | cytosol | 2.6.1.13 | WP_084092579.1 | -
Pyrroline-5-carboxylate reductase | 1-Pyrroline-5-carboxylate + 2 H+ + NADPH -> NADP+ + L-Proline | cytosol | 1.5.1.2 | WP_084090561.1 | -
Proline dehydrogenase | FAD + L-Proline -> 1-Pyrroline-5-carboxylate + FADH2 + H+ | cytosol | 1.5.99.8 | WP_084088634.1 | -
Succinylglutamic semialdehyde dehydrogenase | H2O + NAD+ + N2-Succinyl-L-glutamate 5-semialdehyde -> 2 H+ + NADH + N2-Succinyl-L-glutamate | cytosol | 1.2.1.71 | WP_084089977.1 | -
Succinylglutamate desuccinylase | H2O + N2-Succinyl-L-glutamate -> L-Glutamate + Succinate | cytosol | 3.5.1.96 | WP_084089979.1 | -
Adenosylmethionine decarboxylase | S-Adenosyl-L-methionine + H+ -> S-Adenosylmethioninamine + CO2 | cytosol | 4.1.1.50 | WP_084091128.1 | -
Spermidine synthase | S-Adenosylmethioninamine + Putrescine -> 5-Methylthioadenosine + H+ + Spermidine | cytosol | 2.5.1.16 | WP_084088977.1 or WP_084090108.1 or WP_084091132.1 | -
5  methylthioadenosine phosphorylase | 5-Methylthioadenosine + Phosphate -> Adenine + 5-Methylthio-5-deoxy-D-ribose 1-phosphate | cytosol | 2.4.2.28 | - | -
5-methylthioribose-1-phosphate isomerase | 5-Methylthio-5-deoxy-D-ribose 1-phosphate <-> 5-Methylthio-5-deoxy-D-ribulose 1-phosphate | cytosol | 5.3.1.23 | - | -
5-Methylthio-5-deoxy-D-ribulose 1-phosphate dehydratase | 5-Methylthio-5-deoxy-D-ribulose 1-phosphate -> H2O + 2,3-diketo-5-methylthio-1-phosphopentane | cytosol | 4.2.1.109 | - | -
2,3-diketo-5-methylthio-1-phosphopentane degradation reaction | 3 H2O + 2 NAD+ + 2,3-diketo-5-methylthio-1-phosphopentane -> Formate + 4 H+ + 2 NADH + Phosphate + 2-keto-4-methylthiobutyrate | cytosol | - | - | -
Aminopeptidase (pro-gly) | H2O + L-Prolinylglycine -> Glycine + L-Proline | cytosol | - | WP_084089447.1 or WP_084092858.1 | -
Carbamoyl-phosphate synthase (glutamine-hydrolysing) | 2 ATP + L-Glutamine + H2O + Bicarbonate -> 2 ADP + Carbamoyl phosphate + L-Glutamate + 2 H+ + Phosphate | cytosol | 6.3.5.5 | WP_084088774.1 or WP_084088775.1 or (WP_084088774.1 and WP_084088775.1) | -